MapMan bin: Protein biosynthesis > aminoacyl-tRNA synthetase activities > isoleucine-tRNA ligase
Species: Coffea canephora
Database: MapMan bin assignment (PLAZA 5.0)
Identifier: 17.2.11
Parent bin: Protein biosynthesis > aminoacyl-tRNA synthetase activities

Genes assigned to this bin (2):
- Cc03_g01900
- Cc04_g11170
